CTP biosynthesis via de novo pathway in Achromobacter pestifer

Class: Pyrimidine metabolism. Proteins placed by automatic annotation (unreviewed entries).

Sub-pathway: UDP from UMP (UMPK route)
Step 1 of 1: UMP kinase (EC 2.7.4.22). Genes: pyrH (LMG3431_01092, A0A6S6YL68), pyrH (FOC84_31775, A0A7D4E6P4)
  UMP + ATP = UDP + ADP [RHEA:24400]

Sub-pathway: CTP from UDP
Step 2 of 2: CTP synthase (glutamine hydrolyzing) (EC 6.3.4.2). Genes: pyrG (LMG3431_04043, A0A6S6ZDI2), pyrG (FOC84_04545, A0A7D4DZ92)
  UTP + L-glutamine + ATP + H2O = CTP + L-glutamate + ADP + phosphate + 2 H(+) [RHEA:26426]
  UTP + NH4(+) + ATP = CTP + ADP + phosphate + 2 H(+) [RHEA:16597]
  L-glutamine + H2O = L-glutamate + NH4(+) [RHEA:15889]
